L-phenylalanine biosynthesis in Jhaorihella thermophila

Class: Amino-acid biosynthesis. Proteins placed by automatic annotation (unreviewed entries).

Sub-pathway: phenylpyruvate from prephenate
Step 1 of 1: prephenate dehydratase (EC 4.2.1.51). Genes: SAMN05421751_105183 (A0A1H5V689)
  prephenate + H(+) = 3-phenylpyruvate + CO2 + H2O [RHEA:21648]
